Fatty acid beta-oxidation in Chrysemys picta bellii

Class: Lipid metabolism. Proteins placed by automatic annotation (unreviewed entries).

Member: carnitine O-palmitoyltransferase (EC 2.3.1.21). Genes: CPT1B (A0A8C3FGH1), ENSCPBG00000006801.1 (A0A8C3FI44), CPT1A (A0A8C3HP07)
  (R)-carnitine + hexadecanoyl-CoA = O-hexadecanoyl-(R)-carnitine + CoA [RHEA:12661]
Member: carnitine O-palmitoyltransferase (EC 2.3.1.21); carnitine O-octanoyltransferase (EC 2.3.1.137). Genes: CPT2 (A0A8C3H4X3)
  (R)-carnitine + hexadecanoyl-CoA = O-hexadecanoyl-(R)-carnitine + CoA [RHEA:12661]
  octanoyl-CoA + (R)-carnitine = O-octanoyl-(R)-carnitine + CoA [RHEA:17177]
  4,8-dimethylnonanoyl-CoA + (R)-carnitine = O-4,8-dimethylnonanoyl-(R)-carnitine + CoA [RHEA:44860]
  dodecanoyl-CoA + (R)-carnitine = O-dodecanoyl-R-carnitine + CoA [RHEA:40279]
  (9Z)-tetradecenoyl-CoA + (R)-carnitine = O-(9Z)-tetradecenoyl-(R)-carnitine + CoA [RHEA:44848]
  decanoyl-CoA + (R)-carnitine = O-decanoyl-(R)-carnitine + CoA [RHEA:44828]
  (R)-carnitine + octadecanoyl-CoA = O-octadecanoyl-(R)-carnitine + CoA [RHEA:44840]
  tetradecanoyl-CoA + (R)-carnitine = O-tetradecanoyl-(R)-carnitine + CoA [RHEA:44832]
  (5Z)-tetradecenoyl-CoA + (R)-carnitine = O-(5Z)-tetradecenoyl-(R)-carnitine + CoA [RHEA:44852]
  eicosanoyl-CoA + (R)-carnitine = O-eicosanoyl-(R)-carnitine + CoA [RHEA:44844]
  (R)-carnitine + (9Z)-octadecenoyl-CoA = O-(9Z)-octadecenoyl-(R)-carnitine + CoA [RHEA:44856]
Member: enoyl-CoA hydratase (EC 4.2.1.17); long-chain-3-hydroxyacyl-CoA dehydrogenase (EC 1.1.1.211). Genes: HADHA (A0A8C3FXN3)
  a (3S)-3-hydroxyacyl-CoA = a (2E)-enoyl-CoA + H2O [RHEA:16105]
  a 4-saturated-(3S)-3-hydroxyacyl-CoA = a (3E)-enoyl-CoA + H2O [RHEA:20724]
  (3S)-hydroxyhexadecanoyl-CoA + NAD(+) = 3-oxohexadecanoyl-CoA + NADH + H(+) [RHEA:31159]
  (3S)-hydroxydecanoyl-CoA + NAD(+) = 3-oxodecanoyl-CoA + NADH + H(+) [RHEA:31187]
  (3S)-hydroxyhexadecanoyl-CoA = (2E)-hexadecenoyl-CoA + H2O [RHEA:31163]
  (3S)-hydroxyoctanoyl-CoA + NAD(+) = 3-oxooctanoyl-CoA + NADH + H(+) [RHEA:31195]
  (3S)-3-hydroxydodecanoyl-CoA = (2E)-dodecenoyl-CoA + H2O [RHEA:31075]
  (3S)-3-hydroxydodecanoyl-CoA + NAD(+) = 3-oxododecanoyl-CoA + NADH + H(+) [RHEA:31179]
  (3S)-hydroxyoctanoyl-CoA = (2E)-octenoyl-CoA + H2O [RHEA:31199]
  (3S)-hydroxytetradecanoyl-CoA + NAD(+) = 3-oxotetradecanoyl-CoA + NADH + H(+) [RHEA:31167]
  1'-[1,2-di-(9Z,12Z-octadecadienoyl)-sn-glycero-3-phospho]-3'-[1-(9Z,12Z-octadecadienoyl)-sn-glycero-3-phospho]-glycerol + (9Z)-octadecenoyl-CoA = 1'-[1,2-di-(9Z,12Z-octadecadienoyl)-sn-glycero-3-phospho]-3'-[1-(9Z,12Z-octadecadienoyl)-2-(9Z-octadecenoyl)-sn-glycero-3-phospho]-glycerol + CoA [RHEA:43676]
  1'-[1,2-di-(9Z,12Z-octadecadienoyl)-sn-glycero-3-phospho]-3'-[1-(9Z,12Z-octadecadienoyl)-sn-glycero-3-phospho]-glycerol + (9Z,12Z)-octadecadienoyl-CoA = 1',3'-bis-[1,2-di-(9Z,12Z-octadecadienoyl)-sn-glycero-3-phospho]-glycerol + CoA [RHEA:43672]
  a long-chain (3S)-3-hydroxy fatty acyl-CoA + NAD(+) = a long-chain 3-oxo-fatty acyl-CoA + NADH + H(+) [RHEA:52656]
  1'-[1,2-di-(9Z,12Z-octadecadienoyl)-sn-glycero-3-phospho]-3'-[1-(9Z,12Z-octadecadienoyl)-sn-glycero-3-phospho]-glycerol + hexadecanoyl-CoA = 1'-[1,2-di-(9Z,12Z-octadecadienoyl)-sn-glycero-3-phospho]-3'-[1-(9Z,12Z-octadecadienoyl)-2-hexadecanoyl-sn-glycero-3-phospho]-glycerol + CoA [RHEA:43680]
Member: enoyl-CoA hydratase (EC 4.2.1.17); long-chain-3-hydroxyacyl-CoA dehydrogenase (EC 1.1.1.211). Genes: HADHA (A0A8C3HB08)
  a (3S)-3-hydroxyacyl-CoA = a (2E)-enoyl-CoA + H2O [RHEA:16105]
  a 4-saturated-(3S)-3-hydroxyacyl-CoA = a (3E)-enoyl-CoA + H2O [RHEA:20724]
  (3S)-hydroxyhexadecanoyl-CoA + NAD(+) = 3-oxohexadecanoyl-CoA + NADH + H(+) [RHEA:31159]
  (3S)-hydroxydecanoyl-CoA + NAD(+) = 3-oxodecanoyl-CoA + NADH + H(+) [RHEA:31187]
  (3S)-hydroxyhexadecanoyl-CoA = (2E)-hexadecenoyl-CoA + H2O [RHEA:31163]
  (3S)-hydroxyoctanoyl-CoA + NAD(+) = 3-oxooctanoyl-CoA + NADH + H(+) [RHEA:31195]
  (3S)-3-hydroxydodecanoyl-CoA + NAD(+) = 3-oxododecanoyl-CoA + NADH + H(+) [RHEA:31179]
  (3S)-hydroxytetradecanoyl-CoA + NAD(+) = 3-oxotetradecanoyl-CoA + NADH + H(+) [RHEA:31167]
  (3S)-hydroxyoctanoyl-CoA = (2E)-octenoyl-CoA + H2O [RHEA:31199]
  (3S)-3-hydroxydodecanoyl-CoA = (2E)-dodecenoyl-CoA + H2O [RHEA:31075]
  a long-chain (3S)-3-hydroxy fatty acyl-CoA + NAD(+) = a long-chain 3-oxo-fatty acyl-CoA + NADH + H(+) [RHEA:52656]
  1'-[1,2-di-(9Z,12Z-octadecadienoyl)-sn-glycero-3-phospho]-3'-[1-(9Z,12Z-octadecadienoyl)-sn-glycero-3-phospho]-glycerol + hexadecanoyl-CoA = 1'-[1,2-di-(9Z,12Z-octadecadienoyl)-sn-glycero-3-phospho]-3'-[1-(9Z,12Z-octadecadienoyl)-2-hexadecanoyl-sn-glycero-3-phospho]-glycerol + CoA [RHEA:43680]
  1'-[1,2-di-(9Z,12Z-octadecadienoyl)-sn-glycero-3-phospho]-3'-[1-(9Z,12Z-octadecadienoyl)-sn-glycero-3-phospho]-glycerol + (9Z,12Z)-octadecadienoyl-CoA = 1',3'-bis-[1,2-di-(9Z,12Z-octadecadienoyl)-sn-glycero-3-phospho]-glycerol + CoA [RHEA:43672]
  1'-[1,2-di-(9Z,12Z-octadecadienoyl)-sn-glycero-3-phospho]-3'-[1-(9Z,12Z-octadecadienoyl)-sn-glycero-3-phospho]-glycerol + (9Z)-octadecenoyl-CoA = 1'-[1,2-di-(9Z,12Z-octadecadienoyl)-sn-glycero-3-phospho]-3'-[1-(9Z,12Z-octadecadienoyl)-2-(9Z-octadecenoyl)-sn-glycero-3-phospho]-glycerol + CoA [RHEA:43676]
Member: enoyl-CoA hydratase (EC 4.2.1.17); long-chain-3-hydroxyacyl-CoA dehydrogenase (EC 1.1.1.211). Genes: HADHA (A0A8C3FV16)
  a (3S)-3-hydroxyacyl-CoA = a (2E)-enoyl-CoA + H2O [RHEA:16105]
  a 4-saturated-(3S)-3-hydroxyacyl-CoA = a (3E)-enoyl-CoA + H2O [RHEA:20724]
  (3S)-hydroxyhexadecanoyl-CoA + NAD(+) = 3-oxohexadecanoyl-CoA + NADH + H(+) [RHEA:31159]
  (3S)-hydroxydecanoyl-CoA + NAD(+) = 3-oxodecanoyl-CoA + NADH + H(+) [RHEA:31187]
  (3S)-hydroxyoctanoyl-CoA + NAD(+) = 3-oxooctanoyl-CoA + NADH + H(+) [RHEA:31195]
  (3S)-hydroxyhexadecanoyl-CoA = (2E)-hexadecenoyl-CoA + H2O [RHEA:31163]
  (3S)-hydroxyoctanoyl-CoA = (2E)-octenoyl-CoA + H2O [RHEA:31199]
  (3S)-hydroxytetradecanoyl-CoA + NAD(+) = 3-oxotetradecanoyl-CoA + NADH + H(+) [RHEA:31167]
  (3S)-3-hydroxydodecanoyl-CoA = (2E)-dodecenoyl-CoA + H2O [RHEA:31075]
  (3S)-3-hydroxydodecanoyl-CoA + NAD(+) = 3-oxododecanoyl-CoA + NADH + H(+) [RHEA:31179]
  1'-[1,2-di-(9Z,12Z-octadecadienoyl)-sn-glycero-3-phospho]-3'-[1-(9Z,12Z-octadecadienoyl)-sn-glycero-3-phospho]-glycerol + hexadecanoyl-CoA = 1'-[1,2-di-(9Z,12Z-octadecadienoyl)-sn-glycero-3-phospho]-3'-[1-(9Z,12Z-octadecadienoyl)-2-hexadecanoyl-sn-glycero-3-phospho]-glycerol + CoA [RHEA:43680]
  1'-[1,2-di-(9Z,12Z-octadecadienoyl)-sn-glycero-3-phospho]-3'-[1-(9Z,12Z-octadecadienoyl)-sn-glycero-3-phospho]-glycerol + (9Z,12Z)-octadecadienoyl-CoA = 1',3'-bis-[1,2-di-(9Z,12Z-octadecadienoyl)-sn-glycero-3-phospho]-glycerol + CoA [RHEA:43672]
  a long-chain (3S)-3-hydroxy fatty acyl-CoA + NAD(+) = a long-chain 3-oxo-fatty acyl-CoA + NADH + H(+) [RHEA:52656]
  1'-[1,2-di-(9Z,12Z-octadecadienoyl)-sn-glycero-3-phospho]-3'-[1-(9Z,12Z-octadecadienoyl)-sn-glycero-3-phospho]-glycerol + (9Z)-octadecenoyl-CoA = 1'-[1,2-di-(9Z,12Z-octadecadienoyl)-sn-glycero-3-phospho]-3'-[1-(9Z,12Z-octadecadienoyl)-2-(9Z-octadecenoyl)-sn-glycero-3-phospho]-glycerol + CoA [RHEA:43676]
Member: carnitine O-octanoyltransferase (EC 2.3.1.137). Genes: CROT (A0A8C3I8Q9)
  octanoyl-CoA + (R)-carnitine = O-octanoyl-(R)-carnitine + CoA [RHEA:17177]
  4,8-dimethylnonanoyl-CoA + (R)-carnitine = O-4,8-dimethylnonanoyl-(R)-carnitine + CoA [RHEA:44860]
Member: 3-hydroxyacyl-CoA dehydrogenase (EC 1.1.1.35); enoyl-CoA hydratase (EC 4.2.1.17); Delta(3)-Delta(2)-enoyl-CoA isomerase (EC 5.3.3.8). Genes: EHHADH (A0A8C3FR15)
  a (3S)-3-hydroxyacyl-CoA + NAD(+) = a 3-oxoacyl-CoA + NADH + H(+) [RHEA:22432]
  a 4-saturated-(3S)-3-hydroxyacyl-CoA = a (3E)-enoyl-CoA + H2O [RHEA:20724]
  a (3E)-enoyl-CoA = a 4-saturated (2E)-enoyl-CoA [RHEA:45228]
  a (3Z)-enoyl-CoA = a 4-saturated (2E)-enoyl-CoA [RHEA:45900]
  (3S)-hydroxyhexadecanoyl-CoA + NAD(+) = 3-oxohexadecanoyl-CoA + NADH + H(+) [RHEA:31159]
  (3S)-hydroxyhexanoyl-CoA = (2E)-hexenoyl-CoA + H2O [RHEA:30547]
  (3S)-hydroxydecanoyl-CoA = (2E)-decenoyl-CoA + H2O [RHEA:31191]
  (3S)-hydroxydecanoyl-CoA + NAD(+) = 3-oxodecanoyl-CoA + NADH + H(+) [RHEA:31187]
  (3E)-decenoyl-CoA = (2E)-decenoyl-CoA [RHEA:45752]
  (3E)-hexenoyl-CoA = (2E)-hexenoyl-CoA [RHEA:45736]
  (3S)-hydroxyhexadecanoyl-CoA = (2E)-hexadecenoyl-CoA + H2O [RHEA:31163]
  (3E,5Z)-tetradecadienoyl-CoA = (2E,5Z)-tetradecadienoyl-CoA [RHEA:47464]
  (3Z)-hexenoyl-CoA = (2E)-hexenoyl-CoA [RHEA:45748]
  (3E,5Z)-octadienoyl-CoA = (2E,5Z)-octadienoyl-CoA [RHEA:49932]
  (2E)-hexadecenedioyl-CoA + H2O = (3S)-hydroxyhexadecanedioyl-CoA [RHEA:40259]
  (3S)-hydroxyhexadecanedioyl-CoA + NAD(+) = 3-oxohexadecanedioyl-CoA + NADH + H(+) [RHEA:40267]
  (2S,3S)-3-hydroxy-2-methylbutanoyl-CoA = (2E)-2-methylbut-2-enoyl-CoA + H2O [RHEA:31119]
Member. Genes: ENSCPBG00000000363.1 (A0A8C3F0T4)
  4,8-dimethylnonanoyl-CoA + (R)-carnitine = O-4,8-dimethylnonanoyl-(R)-carnitine + CoA [RHEA:44860]
Member. Genes: ECH1 (A0A8C3I1F9)
  (3E,5Z)-octadienoyl-CoA = (2E,4E)-octadienoyl-CoA [RHEA:45244]
  (3E,5Z,8Z,11Z,14Z)-eicosapentaenoyl-CoA = (2E,4E,8Z,11Z,14Z)-eicosapentaenoyl-CoA [RHEA:45224]
Other members. Genes: HSD17B4 (A0A8C3FAV8), CPT1A (A0A8C3HQG8)
